BARHL2: predicted functional interactions
Reactome functional interaction network. Organism: Homo sapiens.

BARHL2 has a predicted functional interaction (classifier score) with BARHL1 (0.89).